# Biosynthesis of siderophore group nonribosomal peptides - Buttiauxella sp. 3AFRM03
KEGG pathway buf01053
Organism: Buttiauxella sp. 3AFRM03 (Prokaryotes > Bacteria > Enterobacteria > Buttiauxella)
Genes are placed on KEGG's reference pathway by orthology. The organism may not use every step.
Class: Metabolism > Metabolism of terpenoids and polyketides

## Reactions
- Chorismate <=> Isochorismate (R01717, EC 5.4.4.2). Catalysed by isochorismate synthase: entC (D8682_09775); menaquinone-specific isochorismate synthase: menF (D8682_08930).
- Isochorismate => (2S,3S)-2,3-Dihydro-2,3-dihydroxybenzoate. Isochorismate + H2O <=> (2S,3S)-2,3-Dihydro-2,3-dihydroxybenzoate + Pyruvate (R03037, EC 3.3.2.1). Catalysed by bifunctional isochorismate lyase / aryl carrier protein: D8682_09765.
- (2S,3S)-2,3-Dihydro-2,3-dihydroxybenzoate => 2,3-Dihydroxybenzoate. (2S,3S)-2,3-Dihydro-2,3-dihydroxybenzoate + NAD+ <=> 2,3-Dihydroxybenzoate + NADH + H+ (R01505, EC 1.3.1.28). Catalysed by 2,3-dihydro-2,3-dihydroxybenzoate dehydrogenase: dhbA (D8682_09760).
- 2,3-Dihydroxybenzoate => Enterochelin. 6 ATP + 3 2,3-Dihydroxybenzoate + 3 L-Serine <=> Enterochelin + 6 AMP + 6 Diphosphate (R07644, EC 6.3.2.14). Catalysed by bifunctional isochorismate lyase / aryl carrier protein: D8682_09765; enterobactin synthetase component D / holo-[acyl-carrier protein] synthase: entD (D8682_09835); 2,3-dihydroxybenzoate---[aryl-carrier protein] ligase: D8682_09770; L-serine---[L-seryl-carrier protein] ligase: D8682_09815.

## Other genes on the map
- entH (D8682_09755): proofreading thioesterase EntH [K24147]
